Organism: Powellomyces hirtus. Proteins placed by automatic annotation (unreviewed entries).

Other members. Genes: FMN1 (PhCBS80983_g01446, A0A507ED31)

Pathway: FMN biosynthesis (cofactor biosynthesis) in Powellomyces hirtus.
